# mRNA surveillance pathway - Dendrobates tinctorius (dyeing poison frog)
KEGG pathway dtc03015
Organism: Dendrobates tinctorius (dyeing poison frog) (Eukaryotes > Animals > Amphibians > Anura)
The steps and any description are KEGG's general ones. This genome's genes are matched to them by orthology.
Class: Genetic Information Processing > Translation

[Interactions and regulation (reference wiring, genes placed by orthology)]
NCBP1 binds NCBP2 and UPF1.
NUDT21 binds CPSF6/CPSF7.
CLP1 binds PCF11.
The complex of FIP1L1/141050881 [FIP1L1] + CPSF3 + CPSF2 + CPSF1 + CPSF4/CPSF4L binds the complex of WDR33 + WDR82 + PPP1CB/PPP1CC/141069234 [PPP1C] + SSU72.
NXF1/141059990 [NXF] binds NXT2.
SYMPK binds the complex of CSTF1 + 141060027 [CSTF2] + CSTF3.
ETF1 binds the complex of UPF1 + UPF2 + UPF3B/UPF3A.
The complex of UPF1 + UPF2 + UPF3B/UPF3A binds GSPT1.
SMG1 binds PPP2CB group (PPP2CB, PPP2CA, PPP2R1B, PPP2R2D, PPP2R2A, PPP2R2C, PPP2R2B, PPP2R3C, PPP2R3A, PPP2R5A, PPP2R5B, PPP2R5D, PPP2R5E, PPP2R5C, 141048241 [PPP2C], 141085329 [PPP2R1], 141046815 [PPP2R3]) and SMG7.
SMG1 activates UPF1 by phosphorylation and binding.
SMG7 binds SMG5 and UPF1.
SMG5 binds UPF1.
PPP2CB group binds SMG5 and SMG6.
SMG6 binds UPF1.
HBS1L binds PELO.

[Genes]
RNMT (141101166): mRNA (guanine-N7-)-methyltransferase [K00565; EC 2.1.1.56]
ETF1 (141087924): peptide chain release factor subunit 1 [K03265]
GSPT1 (141047687): peptide chain release factor subunit 3 [K03267]
141085329: serine/threonine-protein phosphatase 2A regulatory subunit A [K03456]
PPP2R1B (141097753): serine/threonine-protein phosphatase 2A regulatory subunit A [K03456]
PPP2R2D (141049704): serine/threonine-protein phosphatase 2A regulatory subunit B [K04354]
PPP2R2A (141060784): serine/threonine-protein phosphatase 2A regulatory subunit B [K04354]
PPP2R2C (141088443): serine/threonine-protein phosphatase 2A regulatory subunit B [K04354]
PPP2R2B (141088980): serine/threonine-protein phosphatase 2A regulatory subunit B [K04354]
PPP2CB (141048094): serine/threonine-protein phosphatase 2A catalytic subunit [K04382; EC 3.1.3.16]
141048241: serine/threonine-protein phosphatase 2A catalytic subunit [K04382; EC 3.1.3.16]
PPP2CA (141087911): serine/threonine-protein phosphatase 2A catalytic subunit [K04382; EC 3.1.3.16]
SYMPK (141073810): symplekin [K06100]
PPP1CB (141060068): serine/threonine-protein phosphatase PP1 catalytic subunit [K06269; EC 3.1.3.16]
141069234: serine/threonine-protein phosphatase PP1 catalytic subunit [K06269; EC 3.1.3.16]
PPP1CC (141079463): serine/threonine-protein phosphatase PP1 catalytic subunit [K06269; EC 3.1.3.16]
PELO (141073154): protein pelota [K06965]
SMG1 (141047707): serine/threonine-protein kinase SMG1 [K08873; EC 2.7.11.1]
SMG6 (141080462): protein SMG6 [K11124; EC 3.1.-.-]
SMG5 (141082894): protein SMG5 [K11125]
141046815: serine/threonine-protein phosphatase 2A regulatory subunit B'' [K11583]
PPP2R3C (141078565): serine/threonine-protein phosphatase 2A regulatory subunit B'' [K11583]
PPP2R3A (141091111): serine/threonine-protein phosphatase 2A regulatory subunit B'' [K11583]
PPP2R5A (141056922): serine/threonine-protein phosphatase 2A regulatory subunit B' [K11584]
PPP2R5B (141058291): serine/threonine-protein phosphatase 2A regulatory subunit B' [K11584]
PPP2R5D (141069448): serine/threonine-protein phosphatase 2A regulatory subunit B' [K11584]
PPP2R5E (141085490): serine/threonine-protein phosphatase 2A regulatory subunit B' [K11584]
PPP2R5C (141092098): serine/threonine-protein phosphatase 2A regulatory subunit B' [K11584]
DDX39B (141051787): ATP-dependent RNA helicase UAP56/SUB2 [K12812; EC 5.6.2.7]
RBM8A (141082870): RNA-binding protein 8A [K12876]
MAGOH (141076313): protein mago nashi [K12877]
ALYREF (141100023): THO complex subunit 4 [K12881]
NCBP1 (141052480): nuclear cap-binding protein subunit 1 [K12882]
NCBP2 (141092514): nuclear cap-binding protein subunit 2 [K12883]
EIF4A3 (141063443): ATP-dependent RNA helicase [K13025; EC 5.6.2.7]
FUS (141050817): RNA-binding protein FUS [K13098]
PNN (141091891): pinin [K13114]
SRRM1 (141086411): serine/arginine repetitive matrix protein 1 [K13171]
RNGTT (141100871): mRNA-capping enzyme [K13917; EC 2.7.7.50, 3.6.1.74]
NXF1 (141058392): nuclear RNA export factor [K14284]
141059990: nuclear RNA export factor [K14284]
NXT2 (141050934): NTF2-related export protein 1/2 [K14285]
PYM1 (141055583): partner of Y14 and mago [K14294]
CASC3 (141086497): protein CASC3 [K14323]
SAP18 (141096443): histone deacetylase complex subunit SAP18 [K14324]
RNPS1 (141057080): RNA-binding protein with serine-rich domain 1 [K14325]
UPF1 (141049773): regulator of nonsense transcripts 1 [K14326; EC 5.6.2.5, 5.6.2.3]
UPF2 (141100472): regulator of nonsense transcripts 2 [K14327]
UPF3B (141073637): regulator of nonsense transcripts 3 [K14328]
UPF3A (141101422): regulator of nonsense transcripts 3 [K14328]
PAPOLG (141069599): poly(A) polymerase [K14376; EC 2.7.7.19]
PAPOLA (141091949): poly(A) polymerase [K14376; EC 2.7.7.19]
141089100: polyadenylate-binding protein 2 [K14396]
PABPN1L (141096738): polyadenylate-binding protein 2 [K14396]
NUDT21 (141095766): cleavage and polyadenylation specificity factor subunit 5 [K14397]
CPSF6 (141059204): cleavage and polyadenylation specificity factor subunit 6/7 [K14398]
CPSF7 (141088045): cleavage and polyadenylation specificity factor subunit 6/7 [K14398]
CLP1 (141074268): polyribonucleotide 5'-hydroxyl-kinase [K14399; EC 2.7.1.78]
PCF11 (141084484): pre-mRNA cleavage complex 2 protein Pcf11 [K14400]
CPSF1 (141060330): cleavage and polyadenylation specificity factor subunit 1 [K14401]
CPSF2 (141092169): cleavage and polyadenylation specificity factor subunit 2 [K14402]
CPSF3 (141083781): cleavage and polyadenylation specificity factor subunit 3 [K14403; EC 3.1.27.-]
CPSF4 (141049851): cleavage and polyadenylation specificity factor subunit 4 [K14404]
CPSF4L (141072966): cleavage and polyadenylation specificity factor subunit 4 [K14404]
141050881: pre-mRNA 3'-end-processing factor FIP1 [K14405]
FIP1L1 (141096757): pre-mRNA 3'-end-processing factor FIP1 [K14405]
CSTF1 (141094740): cleavage stimulation factor subunit 1 [K14406]
141060027: cleavage stimulation factor subunit 2 [K14407]
CSTF3 (141090251): cleavage stimulation factor subunit 3 [K14408]
SMG7 (141085767): protein SMG7 [K14409]
DAZAP1 (141050499): RNA-binding protein Musashi [K14411]
MSI1 (141096238): RNA-binding protein Musashi [K14411]
HBS1L (141089443): elongation factor 1 alpha-like protein [K14416]
WDR82 (141077478): COMPASS component SWD2 [K14962]
WDR33 (141095255): polyadenylation factor subunit 2 [K15542]
SSU72 (141097932): RNA polymerase II subunit A C-terminal domain phosphatase SSU72 [K15544; EC 3.1.3.16]
141085168: ATP-dependent RNA helicase DDX19/DBP5 [K18655; EC 5.6.2.7]
GLE1 (141046608): nucleoporin GLE1 [K18723]
TARDBP (141097697): TAR DNA-binding protein 43 [K23600]
